Tyrosine, Tryptophan, and Phenylalanine Metabolism in Cytophaga aurantiaca DSM 3654
Subsystem of EMBL GEMs Cytophaga aurantiaca DSM 3654, a genome-scale metabolic model of Cytophaga aurantiaca DSM 3654. It holds 20 reactions and 21 genes.
The model file names no subsystems; reactions are grouped by the subsystem or pathway that their identifiers have in BiGG, VMH, KEGG or MetaCyc, so a group may be only a fragment of its pathway.

- D-Erythrose 4-phosphate + H2O + Phosphoenolpyruvate => 2-Dehydro-3-deoxy-D-arabino-heptonate 7-phosphate + Phosphate in the cytosol. 3-deoxy-D-arabino-heptulosonate 7-phosphate synthetase (EC 2.5.1.54), encoded by WP_018344302.1.
- 2-Dehydro-3-deoxy-D-arabino-heptonate 7-phosphate => 3-Dehydroquinate + Phosphate in the cytosol. 3-dehydroquinate synthase (EC 4.2.3.4), encoded by WP_018344301.1.
- 3-Dehydroquinate => 3-Dehydroshikimate + H2O in the cytosol. 3-dehydroquinate dehydratase, irreversible (EC 4.2.1.10), encoded by WP_018344739.1.
- 3-Dehydroshikimate + H+ + NADPH <=> NADP+ + Shikimate in the cytosol. Shikimate dehydrogenase (EC 1.1.1.282), encoded by WP_018341438.1.
- ATP + Shikimate => ADP + H+ + Shikimate 5-phosphate in the cytosol. Shikimate kinase (EC 2.7.1.71), encoded by WP_018344601.1.
- Phosphoenolpyruvate + Shikimate 5-phosphate <=> 5-O-(1-Carboxyvinyl)-3-phosphoshikimate + Phosphate in the cytosol. 3-phosphoshikimate 1-carboxyvinyltransferase (EC 2.5.1.19), encoded by WP_018344300.1.
- 5-O-(1-Carboxyvinyl)-3-phosphoshikimate => Chorismate + Phosphate in the cytosol. Chorismate synthase (EC 4.2.3.5), encoded by WP_018341916.1.
- Chorismate + L-Glutamine => Anthranilate + L-Glutamate + H+ + Pyruvate in the cytosol. Anthranilate synthase (EC 4.1.3.27), encoded by WP_018343299.1 or WP_018343301.1 or (WP_018343300.1 and WP_018343301.1).
- Anthranilate + 5-Phospho-alpha-D-ribose 1-diphosphate => Diphosphate + N-(5-Phospho-D-ribosyl)anthranilate in the cytosol. Anthranilate phosphoribosyltransferase (EC 2.4.2.18), encoded by WP_018343299.1 or WP_018343301.1.
- N-(5-Phospho-D-ribosyl)anthranilate => 1-(2-Carboxyphenylamino)-1-deoxy-D-ribulose 5-phosphate in the cytosol. Phosphoribosylanthranilate isomerase (irreversible) (EC 5.3.1.24), encoded by WP_018343297.1.
- 1-(2-Carboxyphenylamino)-1-deoxy-D-ribulose 5-phosphate + H+ => C'-(3-Indolyl)-glycerol 3-phosphate + CO2 + H2O in the cytosol. Indole-3-glycerol-phosphate synthase (EC 4.1.1.48), encoded by WP_018343298.1.
- C'-(3-Indolyl)-glycerol 3-phosphate + L-Serine => Glyceraldehyde 3-phosphate + H2O + L-Tryptophan in the cytosol. Tryptophan synthase (indoleglycerol phosphate) (EC 4.2.1.20), encoded by WP_018343295.1.
- 2-Oxoglutarate + L-Phenylalanine <=> L-Glutamate + Phenylpyruvate in the cytosol. Phenylalanine transaminase (EC 2.6.1.9), encoded by WP_018342924.1 or WP_018344185.1 or WP_018344288.1 or WP_018344361.1 or WP_033418182.1.
- 2-Oxoglutarate + L-Tyrosine <=> 3-(4-Hydroxyphenyl)pyruvate + L-Glutamate in the cytosol. Tyrosine transaminase (EC 2.6.1.1, 2.6.1.5, 2.6.1.57), encoded by WP_018342924.1 or WP_018344185.1 or WP_018344288.1 or WP_018344361.1 or WP_033418182.1.
- CoA + Phenylpyruvate + Ferredoxin (oxidized form 4:2) <=> CO2 + H+ + Phenylacetyl-CoA + Ferredoxin (reduced form 4:2) in the cytosol. Indolepyruvate ferredoxin oxidoreductase (phenylpyvurate), no gene assigned.
- Chorismate => Prephenate in the cytosol. Chorismate mutase (EC 5.4.99.5), encoded by WP_018344184.1 or WP_018344302.1.
- NAD+ + Prephenate => 3-(4-Hydroxyphenyl)pyruvate + CO2 + NADH in the cytosol. Prephenate dehydrogenase (EC 1.3.1.12), encoded by WP_018342551.1.
- H+ + Prephenate => CO2 + H2O + Phenylpyruvate in the cytosol. Prephenate dehydratase (EC 4.2.1.91), encoded by WP_018344184.1.
- H+ + Indolepyruvate <=> CO2 + Indole 3 acetaldehyde in the cytosol. Indole 3 pyruvate decarboxylase (EC 4.1.1.74), no gene assigned.
- Indole + L-Serine => H2O + L-Tryptophan in the cytosol. Tryptophan synthase (indole) (EC 4.2.1.20), encoded by WP_018343296.1.

Genes: WP_018343299.1, WP_018343301.1, WP_018343300.1, WP_018344184.1, WP_018344302.1, WP_018341916.1, WP_018344301.1, WP_018344739.1, WP_018343298.1, WP_018342924.1, WP_018344185.1, WP_018344288.1, WP_018344361.1, WP_033418182.1, WP_018342551.1, WP_018343297.1, WP_018344300.1, WP_018341438.1, WP_018344601.1, WP_018343295.1, WP_018343296.1